Organism: Thermacetogenium phaeum DSM 12270. Proteins placed by automatic annotation (unreviewed entries).

Sub-pathway: FAD from FMN
Step 1 of 1: FAD synthase (EC 2.7.7.2); riboflavin kinase (EC 2.7.1.26). Genes: ribF (Tph_c11350, K4LH24)
  FMN + ATP + H(+) = FAD + diphosphate [RHEA:17237]
  riboflavin + ATP = FMN + ADP + H(+) [RHEA:14357]

Pathway: FAD biosynthesis (cofactor biosynthesis) in Thermacetogenium phaeum DSM 12270.
